Organism: Crocodylus porosus. Proteins placed by automatic annotation (unreviewed entries).

Sub-pathway: dUMP from dCTP (dUTP route)
Step 2 of 2: dUTP diphosphatase (EC 3.6.1.23). Genes: DUT (A0A7M4FZY3)
  dUTP + H2O = dUMP + diphosphate + H(+) [RHEA:10248]

Pathway: dUMP biosynthesis (pyrimidine metabolism) in Crocodylus porosus.
